One subsystem of EMBL GEMs Microbulbifer variabilis ATCC 700307, a genome-scale metabolic model of Microbulbifer variabilis ATCC 700307: 3 reactions and 3 genes.
The model file names no subsystems; reactions are grouped by the subsystem or pathway that their identifiers have in BiGG, VMH, KEGG or MetaCyc, so a group may be only a fragment of its pathway.

reaction | equation | compartment | EC | gene rule | PMID
Glycolate oxidase | Glycolate + O2 -> Glyoxylate + Hydrogen peroxide | cytosol | 1.1.3.15 | ydiJ | -
Glyoxylate oxidase | Glyoxylate + H2O + NAD+ -> 2 H+ + NADH + Oxalate | cytosol | - | G367_RS0104035 | -
Glycine oxidase | Glycine + H2O + O2 -> Glyoxylate + Hydrogen peroxide + Ammonium | cytosol | 1.4.3.19, 1.4.3.3 | thiO | -

Genes: G367_RS0104035, ydiJ, thiO

Subsystem: Glyoxylate and dicarboxylate metabolism